Organism: Jeotgalibacillus salarius. Proteins placed by automatic annotation (unreviewed entries).

Member: glucose-1-phosphate adenylyltransferase (EC 2.7.7.27). Genes: glgC (E2626_16200, A0A4Y8L643)
  alpha-D-glucose 1-phosphate + ATP + H(+) = ADP-alpha-D-glucose + diphosphate [RHEA:12120]
Member: starch synthase (EC 2.4.1.21). Genes: glgA (E2626_16190, A0A4Y8L740)
  [(1->4)-alpha-D-glucosyl](n) + ADP-alpha-D-glucose = [(1->4)-alpha-D-glucosyl](n+1) + ADP + H(+) [RHEA:18189]
Other members. Genes: glgB (E2626_16205, A0A4Y8LAS2)

Pathway: glycogen biosynthesis (glycan biosynthesis) in Jeotgalibacillus salarius.
